Glycolysis in Oceaniferula marina

Class: Carbohydrate degradation. Proteins placed by automatic annotation (unreviewed entries).

Sub-pathway: D-glyceraldehyde 3-phosphate and glycerone phosphate from D-glucose
Step 2 of 4: glucose-6-phosphate isomerase (EC 5.3.1.9). Genes: pgi (HW115_03190, A0A851GBP6)
  alpha-D-glucose 6-phosphate = beta-D-fructose 6-phosphate [RHEA:11816]
Step 3 of 4: 6-phosphofructokinase (EC 2.7.1.11). Genes: pfkA (HW115_01330, A0A851G9Z2), HW115_08580 (A0A851GNF5)
  beta-D-fructose 6-phosphate + ATP = beta-D-fructose 1,6-bisphosphate + ADP + H(+) [RHEA:16109]
Step 4 of 4: fructose-bisphosphate aldolase (EC 4.1.2.13). Genes: fbaA (HW115_16060, A0A851GQ61)
  beta-D-fructose 1,6-bisphosphate = D-glyceraldehyde 3-phosphate + dihydroxyacetone phosphate [RHEA:14729]

Sub-pathway: D-glyceraldehyde 3-phosphate from glycerone phosphate
Step 1 of 1: triose-phosphate isomerase (EC 5.3.1.1). Genes: tpiA (HW115_14680, A0A851GHN1)
  D-glyceraldehyde 3-phosphate = dihydroxyacetone phosphate [RHEA:18585]

Sub-pathway: pyruvate from D-glyceraldehyde 3-phosphate
Step 2 of 5: phosphoglycerate kinase (EC 2.7.2.3). Genes: pgk (HW115_14675, A0A851GP12)
  (2R)-3-phosphoglycerate + ATP = (2R)-3-phospho-glyceroyl phosphate + ADP [RHEA:14801]
Step 3 of 5: phosphoglycerate mutase (2,3-diphosphoglycerate-dependent) (EC 5.4.2.11); phosphoglycerate mutase (2,3-diphosphoglycerate-independent) (EC 5.4.2.12). Genes: gpmI (HW115_15945, A0A851GS96)
  (2R)-2-phosphoglycerate = (2R)-3-phosphoglycerate [RHEA:15901]
Step 4 of 5: phosphopyruvate hydratase (EC 4.2.1.11). Genes: eno (HW115_00205, A0A851GFE2)
  (2R)-2-phosphoglycerate = phosphoenolpyruvate + H2O [RHEA:10164]
Step 5 of 5: pyruvate kinase (EC 2.7.1.40). Genes: pyk (HW115_03720, A0A851GHJ1)
  pyruvate + ATP = phosphoenolpyruvate + ADP + H(+) [RHEA:18157]
